Organism: Drosophila melanogaster

Inferred computationally, by protein orthology, from the curated human pathway; names of forms and residue numbers follow that pathway's proteins.

Steps:

Step 1. ATP6AP1 binds V-ATPase
Inputs: VhaAC45 + V-ATPase
Outputs: V-ATPase:ATP6AP1
Location: endosome membrane
Where:
  V-ATPase = complex of ATP6V1, ATP6V0
  ATP6V1 = complex of Vha44, ATP6V1G dimer, Vha26, ATP6V1A trimer, ATP6V1B trimer, Vha14-1, VhaSFD, Vha36-1
  ATP6V1G dimer = complex of 2 Vha13
  ATP6V1A trimer = complex of 3 ATP6V1A (Vha68-2)
  ATP6V1B trimer = complex of 3 ATP6V1B
  ATP6V1B = any of ATP6V1B1 (Vha55), ATP6V1B2 (Vha55)
  ATP6V0 = complex of ATP6V0D, ATP6V0A, VhaPPA1-1, ATP6V0C hexamer, ATP6V0E
  ATP6V0D = any of VhaAC39-1, Homologues of ATP6V0D2
  Homologues of ATP6V0D2 = any of VhaAC39-2, VhaAC39-1
  ATP6V0A = any of Vha100-1, Homologues of ATP6V0A2, Homologues of ATP6V0A4, Homologues of TCIRG1
  Homologues of ATP6V0A2 = any of Vha100-3, Vha100-2, Vha100-4, Vha100-5, Vha100-1
  Homologues of ATP6V0A4 = any of Vha100-3, Vha100-2, Vha100-4, Vha100-5, Vha100-1
  Homologues of TCIRG1 = any of Vha100-3, Vha100-2, Vha100-4, Vha100-5, Vha100-1
  ATP6V0C hexamer = complex of 6 Vha16-1
  ATP6V0E = any of VhaM9.7-a(2-81), Homologues of ATP6V0E2
  Homologues of ATP6V0E2 = any of VhaM9.7-d, VhaM9.7-b, VhaM9.7-a(1-81), VhaM9.7-c
  V-ATPase:ATP6AP1 = complex of VhaAC45, V-ATPase
References, PMID: 22087256, 7929063
Leads on, in another pathway, to: Endosome acidification

Members (sub-pathways included) (94): ATP7, ATP8A, ATP8B, Axs, Best1, Best2, Best3, Best4, CG10353, CG12490, CG14969, CG15096, CG18788, CG2003, CG30265, CG3036, CG31729, CG31960, CG33298, CG3638, CG3649, CG4301, CG6230, CG6938, CG6978, CG7091, CG7881, CG9254, CG9825, CG9826, CG9864, CG9981, CaMKII, ClC-a, ClC-b, ClC-c, MFS1, MFS10, MFS12, MFS14, MFS15, MFS17, MFS3, NaPi-T, Nha1, Nha2, PMCA, Picot, SERCA, SPoCk, TpnC25D, TpnC4, TpnC41C, TpnC47D, TpnC73F, TrpA1, Trpgamma, Trpm, Trpml, Vha100-1, Vha100-2, Vha100-3, Vha100-4, Vha100-5, Vha13, Vha14-1, Vha16-1, Vha26, Vha36-1, Vha44, Vha55, Vha68-2, VhaAC39-1, VhaAC39-2, VhaAC45, VhaM9.7-a, VhaM9.7-b, VhaM9.7-c, VhaM9.7-d, VhaPPA1-1, VhaSFD, anne, azot, dmGlut, na, nan, ppk17, subdued, trp, trpl, tty, unc79, unc80, wwk

Pathway: Ion channel transport
Reactome R-DME-983712; GO: monoatomic ion transmembrane transport (GO:0034220)

Parent pathway: Transport of small molecules
Contains the pathways:
- Ion transport by P-type ATPases
- Stimuli-sensing channels

References, PMID: 15071553